L-serine biosynthesis in Caballeronia terrestris

Class: Amino-acid biosynthesis. Proteins placed by automatic annotation (unreviewed entries).

Sub-pathway: L-serine from 3-phospho-D-glycerate
Step 2 of 3: phosphoserine transaminase (EC 2.6.1.52). Genes: serC (AWB67_02116, A0A158HUG0)
  O-phospho-L-serine + 2-oxoglutarate = 3-phosphooxypyruvate + L-glutamate [RHEA:14329]
  4-(phosphooxy)-L-threonine + 2-oxoglutarate = (R)-3-hydroxy-2-oxo-4-phosphooxybutanoate + L-glutamate [RHEA:16573]
Step 3 of 3: phosphoserine phosphatase (EC 3.1.3.3). Genes: AWB67_04643 (A0A158K0S8)
  O-phospho-L-serine + H2O = L-serine + phosphate [RHEA:21208]
  O-phospho-D-serine + H2O = D-serine + phosphate [RHEA:24873]
